Gut microbiome atlas model msp_0622: Pyruvate metabolism
Organism: unclassified Christensenellaceae-Catabacteriaceae (metagenomic species pangenome msp_0622)
10 reactions.
The model file names no subsystems; reactions are grouped by the subsystem or pathway that their identifiers have in BiGG, VMH, KEGG or MetaCyc, so a group may be only a fragment of its pathway.

1. ATP:pyruvate,orthophosphate phosphotransferase, EC 2.7.9.1
   PPi + AMP + Phosphoenolpyruvate → ATP + Phosphate + Pyruvate + H+  (cytosol)

2. Acetyl-CoA:formate C-acetyltransferase, EC 2.3.1.54
   CoA + Pyruvate → Acetyl-CoA + Formate  (cytosol)

3. (S)-Malate:NADP+ oxidoreductase(oxaloacetate-decarboxylating), EC 1.1.1.38, 1.1.1.39, 1.1.1.40, 4.1.1.3
   NAD + L-Malate ⇌ NADH + CO2 + Pyruvate  (cytosol)

4. (S)-Malate:NADP+ oxidoreductase(oxaloacetate-decarboxylating), EC 1.1.1.38, 1.1.1.39, 1.1.1.40, 4.1.1.3
   NADP + L-Malate ⇌ NADPH + CO2 + Pyruvate  (cytosol)

5. Oxaloacetate carboxy-lyase, EC 4.1.1.3
   Oxaloacetate + H+ → CO2 + Pyruvate  (cytosol)

6. Acetyl adenylate:CoA ligase (AMP-forming), EC 6.2.1.1
   CoA + Acetyl adenylate → AMP + Acetyl-CoA  (cytosol)

7. Acetate:CoA ligase (AMP-forming), EC 6.2.1.1
   PPi + Acetyl adenylate → ATP + Acetate + H+  (cytosol)

8. S-(2-Hydroxyacyl)glutathione hydrolase, EC 3.1.2.6
   H2O + (R)-S-Lactoylglutathione → GSH + H+ + D-Lactate  (cytosol)

9. NTP:pyruvate O2-phosphotransferase, EC 2.7.1.40
   Phosphoenolpyruvate + NDP → Pyruvate + NTP  (cytosol)

10. (R)-S-Lactoylglutathione methylglyoxal-lyase (isomerizing), EC 4.4.1.5
   (R)-S-Lactoylglutathione → GSH + 2-Oxopropanal  (cytosol)